Organism: Inmirania thermothiophila. Proteins placed by automatic annotation (unreviewed entries).

Other members. Genes: lspA (EDC57_1032, A0A3N1Y8L5)

Pathway: lipoprotein biosynthesis (signal peptide cleavage) (protein modification) in Inmirania thermothiophila.
